One subsystem of EMBL GEMs Paenibacillus herberti R33, a genome-scale metabolic model of Paenibacillus herberti R33: 8 reactions and 7 genes.
The model file names no subsystems; reactions are grouped by the subsystem or pathway that their identifiers have in BiGG, VMH, KEGG or MetaCyc, so a group may be only a fragment of its pathway.

1. Acetate kinase, EC 2.7.2.15
   Acetate + ATP <=> Acetyl phosphate + ADP  (cytosol)
   Genes: WP_089523682.1

2. Acetyl-CoA synthetase, EC 6.2.1.1
   Acetate + ATP + CoA => Acetyl-CoA + AMP + Diphosphate  (cytosol)
   Genes: WP_089522909.1

3. Acetaldehyde dehydrogenase (acetylating), EC 1.2.1.10
   Acetaldehyde + CoA + NAD+ <=> Acetyl-CoA + H+ + NADH  (cytosol)
   Genes: WP_089526281.1 or WP_089526522.1

4. Succinyl-CoA:acetate CoA transferase, EC 2.8.3.18
   Acetate + Succinyl-CoA <=> Acetyl-CoA + Succinate  (cytosol)

5. Alcohol dehydrogenase (ethanol), EC 1.1.1.71
   Ethanol + NAD+ <=> Acetaldehyde + H+ + NADH  (cytosol)
   Genes: WP_089522978.1

6. Aldose reductase (acetol)
   Acetol + H+ + NADPH => (S)-Propane-1,2-diol + NADP+  (cytosol)

7. Lactate racemase, EC 5.1.2.1
   L-Lactate <=> D-Lactate  (cytosol)

8. Pyruvate formate lyase, EC 2.3.1.54
   CoA + Pyruvate => Acetyl-CoA + Formate  (cytosol)
   Genes: WP_089526282.1 or (WP_089526282.1 and WP_089526283.1)

Subsystem: Pyruvate metabolism